Glycolysis in Takifugu rubripes

Class: Carbohydrate degradation. Proteins placed by automatic annotation (unreviewed entries).

Sub-pathway: D-glyceraldehyde 3-phosphate and glycerone phosphate from D-glucose
Step 1 of 4: hexokinase (EC 2.7.1.1); glucokinase (EC 2.7.1.2). Genes: LOC101067705 (H2RYM6), LOC101074095 (H2TGG5), LOC101079462 (A0A3B5JZ09)
  D-glucose + ATP = D-glucose 6-phosphate + ADP + H(+) [RHEA:17825]
  a D-hexose + ATP = a D-hexose 6-phosphate + ADP + H(+) [RHEA:22740]
Step 1 of 4: hexokinase (EC 2.7.1.1); glucokinase (EC 2.7.1.2). Genes: hk2 (H2UJQ2), LOC101067705 (A0A674MK90)
  D-glucose + ATP = D-glucose 6-phosphate + ADP + H(+) [RHEA:17825]
  a D-hexose + ATP = a D-hexose 6-phosphate + ADP + H(+) [RHEA:22740]
  D-fructose + ATP = D-fructose 6-phosphate + ADP + H(+) [RHEA:16125]
Step 1 of 4: hexokinase (EC 2.7.1.1); glucokinase (EC 2.7.1.2); mannokinase (EC 2.7.1.7). Genes: gck (H2UZC7)
  D-glucose + ATP = D-glucose 6-phosphate + ADP + H(+) [RHEA:17825]
  a D-hexose + ATP = a D-hexose 6-phosphate + ADP + H(+) [RHEA:22740]
  D-fructose + ATP = D-fructose 6-phosphate + ADP + H(+) [RHEA:16125]
  D-mannose + ATP = D-mannose 6-phosphate + ADP + H(+) [RHEA:11028]
Step 2 of 4: glucose-6-phosphate isomerase (EC 5.3.1.9). Genes: LOC101070622 (H2S2N6), gpib (H2UUF9)
  alpha-D-glucose 6-phosphate = beta-D-fructose 6-phosphate [RHEA:11816]
Step 3 of 4: 6-phosphofructokinase (EC 2.7.1.11). Genes: LOC101064725 (H2SGC4), pfkmb (H2SJI6), pfkpa (H2TT43), pfkla (H2TX46)
  beta-D-fructose 6-phosphate + ATP = beta-D-fructose 1,6-bisphosphate + ADP + H(+) [RHEA:16109]
Step 4 of 4: fructose-bisphosphate aldolase (EC 4.1.2.13). Genes: aldoca (H2S1P9), aldob (H2T6E6), aldoab (H2TGY6), aldocb (H2V3Y5)
  beta-D-fructose 1,6-bisphosphate = D-glyceraldehyde 3-phosphate + dihydroxyacetone phosphate [RHEA:14729]

Sub-pathway: D-glyceraldehyde 3-phosphate from glycerone phosphate
Step 1 of 1: triose-phosphate isomerase (EC 5.3.1.1); methylglyoxal synthase (EC 4.2.3.3). Genes: LOC115246463 (H2TD56), LOC101068825 (A0A674MMK6)
  D-glyceraldehyde 3-phosphate = dihydroxyacetone phosphate [RHEA:18585]
  dihydroxyacetone phosphate = methylglyoxal + phosphate [RHEA:17937]

Sub-pathway: pyruvate from D-glyceraldehyde 3-phosphate
Step 1 of 5: glyceraldehyde-3-phosphate dehydrogenase (phosphorylating) (EC 1.2.1.12); glyceraldehyde-3-phosphate dehydrogenase (NAD(P)(+)) (phosphorylating) (EC 1.2.1.59). Genes: gapdhs (H2V5I3)
  D-glyceraldehyde 3-phosphate + phosphate + NAD(+) = (2R)-3-phospho-glyceroyl phosphate + NADH + H(+) [RHEA:10300]
Step 1 of 5: glyceraldehyde-3-phosphate dehydrogenase (phosphorylating) (EC 1.2.1.12); glyceraldehyde-3-phosphate dehydrogenase (NAD(P)(+)) (phosphorylating) (EC 1.2.1.59). Genes: LOC115250382 (H2S8H3)
  D-glyceraldehyde 3-phosphate + phosphate + NAD(+) = (2R)-3-phospho-glyceroyl phosphate + NADH + H(+) [RHEA:10300]
  S-nitroso-L-cysteinyl-[GAPDH] + L-cysteinyl-[protein] = L-cysteinyl-[GAPDH] + S-nitroso-L-cysteinyl-[protein] [RHEA:66684]
Step 2 of 5: phosphoglycerate kinase (EC 2.7.2.3). Genes: pgk1 (H2SMR8)
  (2R)-3-phosphoglycerate + ATP = (2R)-3-phospho-glyceroyl phosphate + ADP [RHEA:14801]
Step 4 of 5: phosphopyruvate hydratase (EC 4.2.1.11). Genes: eno3 (H2RQ53), eno1a (H2TDQ7)
  (2R)-2-phosphoglycerate = phosphoenolpyruvate + H2O [RHEA:10164]
Step 5 of 5: pyruvate kinase (EC 2.7.1.40). Genes: pkma (H2U591), pklr (H2UME8), Q8JIP3, Q8JJC2, Q8QGU8, pkmb (A0A674NQW1)
  pyruvate + ATP = phosphoenolpyruvate + ADP + H(+) [RHEA:18157]

Not placed at a step:
Other members. Genes: LOC101068874 (H2RJX2), LOC101068601 (H2T965), eno1b (H2UN91), GAPDH (K0J1Z1), eno3 (A0A674NDI8)
